A KEGG organism pathway
Organism: Ipomoea nil (Japanese morning glory) (Eukaryotes > Plants > Eudicots > Morning-glory family)
Projected from a reference pathway through KEGG orthologs, so not all of it need apply to this organism.

Reaction sequence 1:
(1) Phosphoenolpyruvate + D-Erythrose 4-phosphate => 2-Dehydro-3-deoxy-D-arabino-heptonate 7-phosphate. Phosphoenolpyruvate + D-Erythrose 4-phosphate + H2O <=> 2-Dehydro-3-deoxy-D-arabino-heptonate 7-phosphate + Orthophosphate (R01826, EC 2.5.1.54). Catalysed by 3-deoxy-7-phosphoheptulonate synthase: 109167143, 109151121, 109170494, 109184823.
(2) 2-Dehydro-3-deoxy-D-arabino-heptonate 7-phosphate => 3-Dehydroquinate. 2-Dehydro-3-deoxy-D-arabino-heptonate 7-phosphate <=> 3-Dehydroquinate + Orthophosphate (R03083, EC 4.2.3.4). Catalysed by 3-dehydroquinate synthase: 109167479, 109172680, 109172682.
(3) 3-Dehydroquinate <=> 3-Dehydroshikimate. 3-Dehydroquinate <=> 3-Dehydroshikimate + H2O (R03084, EC 4.2.1.10). Catalysed by 3-dehydroquinate dehydratase / shikimate dehydrogenase: 109160537, 109182265, 109151994, 109176074, 109191283.
(4) 3-Dehydroshikimate <=> Shikimate. Shikimate + NADP+ <=> 3-Dehydroshikimate + NADPH + H+ (R02413, EC 1.1.1.25). Catalysed by 3-dehydroquinate dehydratase / shikimate dehydrogenase: 109160537, 109182265, 109151994, 109176074, 109191283.
(5) Shikimate => Shikimate 3-phosphate. ATP + Shikimate <=> ADP + Shikimate 3-phosphate (R02412, EC 2.7.1.71). Catalysed by shikimate kinase: 109147271, 109148130.
(6) Shikimate 3-phosphate <=> 5-O-(1-Carboxyvinyl)-3-phosphoshikimate. Phosphoenolpyruvate + Shikimate 3-phosphate <=> Orthophosphate + 5-O-(1-Carboxyvinyl)-3-phosphoshikimate (R03460, EC 2.5.1.19). Catalysed by 3-phosphoshikimate 1-carboxyvinyltransferase: 109148248, 109156130.
(7) 5-O-(1-Carboxyvinyl)-3-phosphoshikimate => Chorismate. 5-O-(1-Carboxyvinyl)-3-phosphoshikimate <=> Chorismate + Orthophosphate (R01714, EC 4.2.3.5). Catalysed by chorismate synthase: 109192403, 109187476.

Reaction sequence 2:
(1) Chorismate => Anthranilate. Chorismate + Ammonia <=> Anthranilate + Pyruvate + H2O (R00985, EC 4.1.3.27). Catalysed by anthranilate synthase component I: 109186666, 109182914, 109163542, 109148009; anthranilate synthase component II: 109171794. Alternatively: Chorismate + L-Glutamine <=> Anthranilate + Pyruvate + L-Glutamate (R00986, EC 4.1.3.27). Catalysed by anthranilate synthase component I: 109186666, 109182914, 109163542, 109148009; anthranilate synthase component II: 109171794.
(2) Anthranilate <=> N-(5-Phospho-D-ribosyl)anthranilate. N-(5-Phospho-D-ribosyl)anthranilate + Diphosphate <=> Anthranilate + 5-Phospho-alpha-D-ribose 1-diphosphate (R01073, EC 2.4.2.18). Catalysed by anthranilate phosphoribosyltransferase: 109178279, 109170743.
(3) N-(5-Phospho-D-ribosyl)anthranilate <=> 1-(2-Carboxyphenylamino)-1-deoxy-D-ribulose 5-phosphate (R03509, EC 5.3.1.24). Catalysed by phosphoribosylanthranilate isomerase: 109151390, 109147954.
(4) 1-(2-Carboxyphenylamino)-1-deoxy-D-ribulose 5-phosphate <=> Indoleglycerol phosphate. 1-(2-Carboxyphenylamino)-1-deoxy-D-ribulose 5-phosphate <=> Indoleglycerol phosphate + CO2 + H2O (R03508, EC 4.1.1.48). Catalysed by indole-3-glycerol phosphate synthase: 109162935.
(5) Indoleglycerol phosphate <=> L-Tryptophan. L-Serine + Indoleglycerol phosphate <=> L-Tryptophan + D-Glyceraldehyde 3-phosphate + H2O (R02722, EC 4.2.1.20). Catalysed by tryptophan synthase alpha chain: InTSA (109182826); tryptophan synthase beta chain: 109190533, 109178213, 109190324, 109167036; tryptophan synthase beta chain: 109149832.

Reaction sequence 3:
(1) Chorismate <=> Prephenate (R01715, EC 5.4.99.5). Catalysed by chorismate mutase: 109163635, 109153718, 109174375.
(2) Prephenate => L-Arogenate. Oxaloacetate + L-Arogenate <=> L-Aspartate + Prephenate (R01731, EC 2.6.1.78). Catalysed by bifunctional aspartate aminotransferase and glutamate/aspartate-prephenate aminotransferase: 109178510, 109177882. Alternatively: L-Arogenate + 2-Oxoglutarate <=> Prephenate + L-Glutamate (R07276, EC 2.6.1.79). Catalysed by bifunctional aspartate aminotransferase and glutamate/aspartate-prephenate aminotransferase: 109178510, 109177882.
(3) L-Arogenate => L-Phenylalanine. L-Arogenate <=> L-Phenylalanine + H2O + CO2 (R00691, EC 4.2.1.51, 4.2.1.91). Catalysed by arogenate/prephenate dehydratase: 109171596, 109193137, 109172957, 109169544, 109156048.

Reaction sequence 4:
(1) Chorismate <=> Prephenate. Reaction R01715 (109163635, 109153718, 109174375), as in step 1 of reaction sequence 3.
(2) Prephenate => Phenylpyruvate. Prephenate <=> Phenylpyruvate + H2O + CO2 (R01373, EC 4.2.1.51, 4.2.1.91). Catalysed by arogenate/prephenate dehydratase: 109171596, 109193137, 109172957, 109169544, 109156048.
(3) Phenylpyruvate <=> L-Phenylalanine. L-Phenylalanine + 2-Oxoglutarate <=> Phenylpyruvate + L-Glutamate (R00694, EC 2.6.1.1, 2.6.1.5, 2.6.1.9). Catalysed by aspartate aminotransferase, chloroplastic: 109169558; tyrosine aminotransferase: 109188066, 109188259, 109188345; histidinol-phosphate aminotransferase: 109185882; aspartate aminotransferase, cytoplasmic: 109186909, 109178694; aspartate aminotransferase, mitochondrial: 109146939, 109159193, 109188052; bifunctional aspartate aminotransferase and glutamate/aspartate-prephenate aminotransferase: 109178510, 109177882.

Further reactions:
* 3-(4-Hydroxyphenyl)pyruvate <=> L-Tyrosine. L-Tyrosine + 2-Oxoglutarate <=> 3-(4-Hydroxyphenyl)pyruvate + L-Glutamate (R00734, EC 2.6.1.1, 2.6.1.5, 2.6.1.9). Catalysed by aspartate aminotransferase, chloroplastic: 109169558; tyrosine aminotransferase: 109188066, 109188259, 109188345; histidinol-phosphate aminotransferase: 109185882; aspartate aminotransferase, cytoplasmic: 109186909, 109178694; aspartate aminotransferase, mitochondrial: 109146939, 109159193, 109188052; bifunctional aspartate aminotransferase and glutamate/aspartate-prephenate aminotransferase: 109178510, 109177882.
* L-Arogenate => L-Tyrosine. L-Arogenate + NADP+ <=> L-Tyrosine + CO2 + NADPH + H+ (R00733, EC 1.3.1.78). Catalysed by arogenate dehydrogenase (NADP+), plant: 109154996, 109164138, 109178775, 109147944, 109176464.
* Indoleglycerol phosphate <=> Indole. Indoleglycerol phosphate <=> Indole + D-Glyceraldehyde 3-phosphate (R02340, EC 4.2.1.20). Catalysed by tryptophan synthase alpha chain: InTSA; tryptophan synthase beta chain: 109190533, 109178213, 109190324, 109167036; tryptophan synthase beta chain: 109149832.
* Indole => L-Tryptophan. L-Serine + Indole <=> L-Tryptophan + H2O (R00674, EC 4.2.1.20). Catalysed by tryptophan synthase alpha chain: InTSA; tryptophan synthase beta chain: 109190533, 109178213, 109190324, 109167036; tryptophan synthase beta chain: 109149832.

Name of this pathway: Phenylalanine, tyrosine and tryptophan biosynthesis - Ipomoea nil (Japanese morning glory)
KEGG pathway ini00400
Class: Metabolism > Amino acid metabolism

Modules complete in this genome:
* Shikimate pathway, phosphoenolpyruvate + erythrose-4P => chorismate (M00022)
* Tryptophan biosynthesis, chorismate => tryptophan (M00023)
* Tyrosine biosynthesis, chorismate => arogenate => tyrosine (M00040)
* Phenylalanine biosynthesis, chorismate => arogenate => phenylalanine (M00910)
